A KEGG organism pathway
Organism: Mucilaginibacter ginsenosidivorans (Prokaryotes > Bacteria > Bacteroidota > Mucilaginibacter)
Genes are placed on KEGG's reference pathway by orthology. The organism may not use every step.

[Reaction sequence 1]
1) Acetyl-CoA + Oxaloacetate <=> Citrate. Citrate + CoA <=> Acetyl-CoA + H2O + Oxaloacetate (R00351, EC 2.3.3.1). Catalysed by citrate synthase: FRZ54_20355.
2) Citrate <=> Isocitrate. Citrate <=> cis-Aconitate + H2O (R01325, EC 4.2.1.3). Catalysed by aconitate hydratase: FRZ54_10205. Then: Isocitrate <=> cis-Aconitate + H2O (R01900, EC 4.2.1.3). Catalysed by aconitate hydratase: FRZ54_10205. Alternatively: Citrate <=> Isocitrate (R01324, EC 4.2.1.3). Catalysed by aconitate hydratase: FRZ54_10205.
3) Isocitrate => 2-Oxoglutarate. Isocitrate + NADP+ <=> Oxalosuccinate + NADPH + H+ (R01899, EC 1.1.1.42). Catalysed by isocitrate dehydrogenase: FRZ54_22340. Then: Oxalosuccinate <=> 2-Oxoglutarate + CO2 (R00268, EC 1.1.1.42). Catalysed by isocitrate dehydrogenase: FRZ54_22340. Alternatively: Isocitrate + NADP+ <=> 2-Oxoglutarate + CO2 + NADPH + H+ (R00267, EC 1.1.1.42). Catalysed by isocitrate dehydrogenase: FRZ54_22340.
4) 2-Oxoglutarate + Enzyme N6-(lipoyl)lysine => [Dihydrolipoyllysine-residue succinyltransferase] S-succinyldihydrolipoyllysine. 2-Oxoglutarate + Thiamin diphosphate <=> 3-Carboxy-1-hydroxypropyl-ThPP + CO2 (R00621, EC 1.2.4.2). Catalysed by 2-oxoglutarate dehydrogenase E1 component: FRZ54_23770. Then: 3-Carboxy-1-hydroxypropyl-ThPP + Enzyme N6-(lipoyl)lysine <=> [Dihydrolipoyllysine-residue succinyltransferase] S-succinyldihydrolipoyllysine + Thiamin diphosphate (R03316, EC 1.2.4.2). Catalysed by 2-oxoglutarate dehydrogenase E1 component: FRZ54_23770. Alternatively: 2-Oxoglutarate + Enzyme N6-(lipoyl)lysine <=> [Dihydrolipoyllysine-residue succinyltransferase] S-succinyldihydrolipoyllysine + CO2 (R01700, EC 1.2.4.2). Catalysed by 2-oxoglutarate dehydrogenase E1 component: FRZ54_23770.
5) [Dihydrolipoyllysine-residue succinyltransferase] S-succinyldihydrolipoyllysine <=> Succinyl-CoA + Enzyme N6-(dihydrolipoyl)lysine. Succinyl-CoA + Enzyme N6-(dihydrolipoyl)lysine <=> CoA + [Dihydrolipoyllysine-residue succinyltransferase] S-succinyldihydrolipoyllysine (R02570, EC 2.3.1.61). Catalysed by 2-oxoglutarate dehydrogenase E2 component (dihydrolipoamide succinyltransferase): FRZ54_17450, odhB (FRZ54_23765).
6) Enzyme N6-(dihydrolipoyl)lysine <=> Enzyme N6-(lipoyl)lysine. Enzyme N6-(dihydrolipoyl)lysine + NAD+ <=> Enzyme N6-(lipoyl)lysine + NADH + H+ (R07618, EC 1.8.1.4). Catalysed by dihydrolipoyl dehydrogenase: lpdA (FRZ54_23690), lpdA (FRZ54_15130).
7) Succinyl-CoA <=> Succinate. ATP + Succinate + CoA <=> ADP + Orthophosphate + Succinyl-CoA (R00405, EC 6.2.1.5). Catalysed by succinyl-CoA synthetase alpha subunit: sucD (FRZ54_22905); succinyl-CoA synthetase beta subunit: sucC (FRZ54_15075).
8) Succinate <=> Fumarate. Quinone + Succinate <=> Hydroquinone + Fumarate (R02164, EC 1.3.5.1). Catalysed by succinate dehydrogenase flavoprotein subunit: FRZ54_01860; succinate dehydrogenase iron-sulfur subunit: FRZ54_01850; succinate dehydrogenase cytochrome b subunit: FRZ54_01865.
9) Fumarate <=> (S)-Malate. (S)-Malate <=> Fumarate + H2O (R01082, EC 4.2.1.2). Catalysed by fumarate hydratase, class II: fumC (FRZ54_02225).
10) (S)-Malate <=> Oxaloacetate. (S)-Malate + NAD+ <=> Oxaloacetate + NADH + H+ (R00342, EC 1.1.1.37). Catalysed by malate dehydrogenase: mdh (FRZ54_18025).

[Reaction sequence 2]
1) Pyruvate + Thiamin diphosphate => 2-(alpha-Hydroxyethyl)thiamine diphosphate. Pyruvate + Thiamin diphosphate <=> 2-(alpha-Hydroxyethyl)thiamine diphosphate + CO2 (R00014, EC 1.2.4.1). Catalysed by pyruvate dehydrogenase E1 component subunit alpha: pdhA (FRZ54_08425); pyruvate dehydrogenase E1 component subunit beta: FRZ54_05615.
2) 2-(alpha-Hydroxyethyl)thiamine diphosphate + Enzyme N6-(lipoyl)lysine <=> [Dihydrolipoyllysine-residue acetyltransferase] S-acetyldihydrolipoyllysine + Thiamin diphosphate (R03270, EC 1.2.4.1). Catalysed by pyruvate dehydrogenase E1 component subunit alpha: pdhA; pyruvate dehydrogenase E1 component subunit beta: FRZ54_05615.
3) [Dihydrolipoyllysine-residue acetyltransferase] S-acetyldihydrolipoyllysine <=> Acetyl-CoA + Enzyme N6-(dihydrolipoyl)lysine. Acetyl-CoA + Enzyme N6-(dihydrolipoyl)lysine <=> CoA + [Dihydrolipoyllysine-residue acetyltransferase] S-acetyldihydrolipoyllysine (R02569, EC 2.3.1.12). Catalysed by pyruvate dehydrogenase E2 component (dihydrolipoyllysine-residue acetyltransferase): FRZ54_08430.
* Alternative to steps 1-3: Pyruvate => Acetyl-CoA. Pyruvate + CoA + NAD+ <=> Acetyl-CoA + CO2 + NADH + H+ (R00209, EC 1.2.1.104). Catalysed by pyruvate dehydrogenase E1 component subunit alpha: pdhA; pyruvate dehydrogenase E1 component subunit beta: FRZ54_05615; dihydrolipoyl dehydrogenase: lpdA; pyruvate dehydrogenase E2 component (dihydrolipoyllysine-residue acetyltransferase): FRZ54_08430.
4) Enzyme N6-(dihydrolipoyl)lysine <=> Enzyme N6-(lipoyl)lysine. Reaction R07618 (lpdA), as in step 6 of reaction sequence 1.

[Further reactions]
* Oxaloacetate => Phosphoenolpyruvate. ATP + Oxaloacetate <=> ADP + Phosphoenolpyruvate + CO2 (R00341, EC 4.1.1.49). Catalysed by phosphoenolpyruvate carboxykinase (ATP): pckA (FRZ54_00845).

[Compounds on the reference map, across all species]
Pyruvate; Acetyl-CoA; 2-Oxoglutarate; Oxaloacetate; Succinate; Thiamin diphosphate; Phosphoenolpyruvate; Succinyl-CoA; Fumarate; (S)-Malate; Citrate; Isocitrate; cis-Aconitate; 2-(alpha-Hydroxyethyl)thiamine diphosphate; Oxalosuccinate; 3-Carboxy-1-hydroxypropyl-ThPP; Enzyme N6-(lipoyl)lysine; Enzyme N6-(dihydrolipoyl)lysine; [Dihydrolipoyllysine-residue succinyltransferase] S-succinyldihydrolipoyllysine; [Dihydrolipoyllysine-residue acetyltransferase] S-acetyldihydrolipoyllysine

The pathway described above: Citrate cycle (TCA cycle) - Mucilaginibacter ginsenosidivorans
KEGG pathway mgin00020
Class: Metabolism > Carbohydrate metabolism

The citrate cycle (TCA cycle, Krebs cycle) is an important aerobic pathway for the final steps of the oxidation of carbohydrates and fatty acids. The cycle starts with acetyl-CoA, the activated form of acetate, derived from glycolysis and pyruvate oxidation for carbohydrates and from beta oxidation of fatty acids. The two-carbon acetyl group in acetyl-CoA is transferred to the four-carbon compound of oxaloacetate to form the six-carbon compound of citrate. In a series of reactions two carbons in citrate are oxidized to CO2 and the reaction pathway supplies NADH for use in the oxidative phosphorylation and other metabolic processes. The pathway also supplies important precursor metabolites including 2-oxoglutarate. At the end of the cycle the remaining four-carbon part is transformed back to oxaloacetate. According to the genome sequence data, many organisms seem to lack genes for the full cycle, but contain genes for specific segments.

[Modules complete in this genome]
* Citrate cycle, first carbon oxidation, oxaloacetate => 2-oxoglutarate (M00010)
* Citrate cycle, second carbon oxidation, 2-oxoglutarate => oxaloacetate (M00011)
* Gluconeogenesis, oxaloacetate => fructose-6P (M00003)
* Citrate cycle (TCA cycle, Krebs cycle) (M00009)
* Pyruvate oxidation, pyruvate => acetyl-CoA (M00307)

[Related pathways]
* Glycolysis / Gluconeogenesis; Ascorbate and aldarate metabolism; Fatty acid biosynthesis; Fatty acid degradation; Oxidative phosphorylation; Arginine biosynthesis; Alanine, aspartate and glutamate metabolism; Valine, leucine and isoleucine degradation; Tyrosine metabolism; D-Amino acid metabolism; Glyoxylate and dicarboxylate metabolism
